Organism: Halostagnicola larsenii XH-48. Proteins placed by automatic annotation (unreviewed entries).

Other members. Genes: HALLA_15270 (W0JML3), HALLA_15275 (W0JRN6)

Pathway: poly-(R)-3-hydroxybutanoate biosynthesis (biopolymer metabolism) in Halostagnicola larsenii XH-48.
